XMP biosynthesis via de novo pathway in Candidatus Micropelagius thuwalensis

Class: Purine metabolism. Proteins placed by automatic annotation (unreviewed entries).

Sub-pathway: XMP from IMP
Step 1 of 1: IMP dehydrogenase (EC 1.1.1.205). Genes: guaB (RS24_00580, U2WVN8)
  IMP + NAD(+) + H2O = XMP + NADH + H(+) [RHEA:11708]
